L-methionine biosynthesis via salvage pathway in Mycobacterium terramassiliense

Class: Amino-acid biosynthesis. Proteins placed by automatic annotation (unreviewed entries).

Sub-pathway: S-methyl-5-thio-alpha-D-ribose 1-phosphate from S-methyl-5'-thioadenosine (phosphorylase route)
Step 1 of 1: S-methyl-5'-thioadenosine phosphorylase (EC 2.4.2.28). Genes: mtnP (MTAB308_2502, A0A2U3NBV3)
  S-methyl-5'-thioadenosine + phosphate = 5-(methylsulfanyl)-alpha-D-ribose 1-phosphate + adenine [RHEA:11852]
